Serotonin biosynthesis in Astyanax mexicanus

Class: Aromatic compound metabolism. Proteins placed by automatic annotation (unreviewed entries).

Sub-pathway: serotonin from L-tryptophan
Step 1 of 2: tryptophan 5-monooxygenase (EC 1.14.16.4). Genes: ENSAMXG00000003777.2 (W5K8E8), ENSAMXG00000018104.2 (W5LFM9), ENSAMXG00000037098.1 (A0A3B1K520)
  (6R)-L-erythro-5,6,7,8-tetrahydrobiopterin + L-tryptophan + O2 = 5-hydroxy-L-tryptophan + (4aS,6R)-4a-hydroxy-L-erythro-5,6,7,8-tetrahydrobiopterin [RHEA:16709]
